Path2Models BMID000000141488: Carotenoid biosynthesis
Organism: Brucella ovis (strain ATCC 25840 / 63/290 / NCTC 10512)
3 reactions and 1 gene.
The model assigns no subsystems; reactions are grouped by the KEGG pathway of their KEGG reaction, so a group may be only a fragment of its pathway. Arrows are two-way because the pipeline did not curate directions.

1. Geranylgeranyl-diphosphate:geranylgeranyl-diphosphate geranylgeranyltransferase (MNXR57020_i), EC 2.5.1.32, 2.5.1.99
   2 Geranylgeranyl diphosphate ⇌ diphosphate(3-) + (1R,2R,3R)-prephytoene diphosphate  (intracellular)
   Genes: BOV_RS04420 [BOV_0889]

2. prephytoene diphosphate:geranylgeranyl-diphosphate geranylgeranyltransferase (MNXR15602_i), EC 2.5.1.32
   diphosphate(3-) + 15-cis-phytoene ⇌ (1R,2R,3R)-prephytoene diphosphate  (intracellular)
   Genes: BOV_RS04420 [BOV_0889]

3. prephytoene diphosphate:geranylgeranyl-diphosphate geranylgeranyltransferase (MNXR8603_i), EC 2.5.1.32, 2.5.1.99
   diphosphate(3-) + all-trans-phytoene ⇌ (1R,2R,3R)-prephytoene diphosphate  (intracellular)
   Genes: BOV_RS04420 [BOV_0889]